EMBL GEMs Dethiosulfovibrio peptidovorans DSM 11002: Lipopolysaccharide Biosynthesis / Recycling
Organism: Dethiosulfovibrio peptidovorans DSM 11002
55 reactions and 24 genes.
The model file names no subsystems; reactions are grouped by the subsystem or pathway that their identifiers have in BiGG, VMH, KEGG or MetaCyc, so a group may be only a fragment of its pathway.

1. 3-deoxy -D-manno-octulosonic -acid 8-phosphate synthase, EC 2.5.1.55
   D-Arabinose 5-phosphate + H2O + Phosphoenolpyruvate -> 3-Deoxy-D-manno-octulosonate 8-phosphate + Phosphate  (cytosol)
   Genes: WP_005658892.1

2. 3-deoxy-manno-octulosonate-8-phosphatase, EC 3.1.3.45
   H2O + 3-Deoxy-D-manno-octulosonate 8-phosphate -> 3-Deoxy-D-manno-2-octulosonate + Phosphate  (cytosol)
   Genes: WP_005658906.1

3. 3-deoxy-manno-octulosonate cytidylyltransferase, EC 2.7.7.38
   CTP + 3-Deoxy-D-manno-2-octulosonate -> CMP-3-deoxy-D-manno-octulosonate + Diphosphate  (cytosol)
   Genes: WP_005658885.1

4. 3-deoxy-D-manno-octulosonic acid transferase, EC 2.4.99.12
   CMP-3-deoxy-D-manno-octulosonate + 2,3,2'3'-Tetrakis(beta-hydroxymyristoyl)-D-glucosaminyl-1,6-beta-D-glucosamine 1,4'-bisphosphate -> CMP + H+ + KDO-lipid IV(A)  (cytosol)
   Genes: WP_005658888.1

5. 3-deoxy-D-manno-octulosonic acid transferase, EC 2.4.99.13
   CMP-3-deoxy-D-manno-octulosonate + KDO-lipid IV(A) -> CMP + H+ + KDO(2)-lipid IV(A)  (cytosol)
   Genes: WP_005658888.1

6. Endotoxin Synthesis (lauroyl transferase), EC 2.3.1.241
   Dodecanoyl-ACP (n-C12:0ACP) + KDO(2)-lipid IV(A) -> Acyl carrier protein + KDO(2)-lipid IV(A) with laurate  (cytosol)
   Genes: WP_005661218.1

7. UDP-N-acetylglucosamine acyltransferase, EC 2.3.1.129
   (R)-3-Hydroxytetradecanoyl-[acyl-carrier protein] + UDP-N-acetyl-D-glucosamine <-> Acyl carrier protein + UDP-3-O-(3-hydroxytetradecanoyl)-N-acetylglucosamine  (cytosol)
   Genes: WP_005658908.1

8. UDP-2-N-acetylglucose-2,3-diamine acyltransferase
   (R)-3-Hydroxytetradecanoyl-[acyl-carrier protein] + UDP-2-N-acetylglucose-2,3-diamine <-> Acyl carrier protein + H+ + UDP-3-N-(3-hydroxytetradecanoyl)-2-N-acetylglucosediamine  (cytosol)
   Genes: WP_005658908.1

9. UDP-3-N-2-N-acetylglucosediamine deacetylase
   H2O + UDP-3-N-(3-hydroxytetradecanoyl)-2-N-acetylglucosediamine -> Acetate + UDP-3-N-(3-hydroxytetradecanoyl)-glucose-2,3-diamine  (cytosol)

10. UDP-3-N-(3-hydroxymyristoyl)glucosediamine 2-N-acyltransferase
   (R)-3-Hydroxytetradecanoyl-[acyl-carrier protein] + UDP-3-N-(3-hydroxytetradecanoyl)-glucose-2,3-diamine -> Acyl carrier protein + H+ + UDP-2,3-bis(3-hydroxytetradecanoyl)glucosediamine  (cytosol)
   Genes: WP_005658914.1

11. Lipid A disaccaride synthase (glucosediaminyl)
   2,3-Bis(3-hydroxytetradecanoyl)-beta-D-glucosediamine 1-phosphate + UDP-2,3-bis(3-hydroxytetradecanoyl)glucosediamine -> H+ + UDP + Lipid A Disaccharide (glucosediaminyl)  (cytosol)
   Genes: WP_083797478.1

12. Tetraacyldisaccharide 4'kinase (glucosediaminyl)
   ATP + Lipid A Disaccharide (glucosediaminyl) -> ADP + H+ + 2,3,2'3'-Tetrakis(beta-hydroxymyristoyl)-D-glucosaminyl-1,6-beta-D-glucosediaminyl 1,4'-bisphosphate  (cytosol)
   Genes: WP_005658894.1

13. 3-deoxy-D-manno-octulosonic acid transferase (glucosediaminyl)
   CMP-3-deoxy-D-manno-octulosonate + 2,3,2'3'-Tetrakis(beta-hydroxymyristoyl)-D-glucosaminyl-1,6-beta-D-glucosediaminyl 1,4'-bisphosphate -> CMP + H+ + KDO-lipid IV(A) (glucosediaminyl)  (cytosol)
   Genes: WP_005658888.1

14. 3-deoxy-D-manno-octulosonic acid transferase (glucosediaminyl)
   CMP-3-deoxy-D-manno-octulosonate + KDO-lipid IV(A) (glucosediaminyl) -> CMP + H+ + KDO(2)-lipid IV(A) (glucosediaminyl)  (cytosol)
   Genes: WP_005658888.1

15. Endotoxin Synthesis (lauroyl transferase) (glucosediaminyl)
   Dodecanoyl-ACP (n-C12:0ACP) + KDO(2)-lipid IV(A) (glucosediaminyl) -> Acyl carrier protein + KDO(2)-lipid IV(A) with laurate (glucosediaminyl)  (cytosol)
   Genes: WP_005661218.1

16. Endotoxin Synthesis (myristoyl transferase) (glucosediaminyl)
   Myristoyl-ACP (n-C14:0ACP) + KDO(2)-lipid IV(A) with laurate (glucosediaminyl) -> Acyl carrier protein + KDO(2)-lipid (A) (glucosediaminyl)  (cytosol)

17. Heptosyltransferase I (LPS core synthesis) (glucosediaminyl)
   ADP-L-glycero-D-manno-heptose + KDO(2)-lipid (A) (glucosediaminyl) -> ADP + H+ + Heptosyl-kdo2-lipidA (glucosediaminyl)  (cytosol)

18. Heptosyltransferase II (LPS core synthesis) (glucosediaminyl)
   ADP-L-glycero-D-manno-heptose + Heptosyl-kdo2-lipidA (glucosediaminyl) -> ADP + H+ + Heptosyl-heptosyl-kdo2-lipidA (glucosediaminyl)  (cytosol)

19. Glucosyltransferase (LPS core synthesis) (glucosediamine) (glucosyl-(1->4Hep1)-heptosyl-(1->3)-heptosyl-(1->5)-kdo2-lipidA)
   UDPglucose + Heptosyl-heptosyl-kdo2-lipidA (glucosediaminyl) -> H+ + UDP + Glucosyl-heptosyl-heptosyl-kdo2-lipidA (glucosediamine)  (cytosol)
   Genes: WP_005658858.1

20. Heptosyltransferase (LPS core synthesis) (glucosediamine) (heptosyl-(1->3Hep2)-glucosyl-(1->4Hep1)-heptosyl-(1->3)-heptosyl-(1->5)-kdo2-lipidA)
   ADP-L-glycero-D-manno-heptose + Glucosyl-heptosyl-heptosyl-kdo2-lipidA (glucosediamine) -> ADP + H+ + Heptosyl-glucosyl-heptosyl-heptosyl-kdo2-lipidA (glucosediamine)  (cytosol)

21. Geobacter metallireucens modelified lipid A transport via ABC system (periplasm)
   ATP [cytosol] + H2O [cytosol] + Heptosyl-glucosyl-heptosyl-heptosyl-kdo2-lipidA (glucosediamine) [cytosol] -> ADP [cytosol] + H+ [cytosol] + Phosphate [cytosol] + Heptosyl-glucosyl-heptosyl-heptosyl-kdo2-lipidA (glucosediamine) [periplasm]
   Genes: WP_005658897.1

22. 4-amino-4-deoxy-L-arabinotransferase (LPS lipid A modification, periplasmic face of membrane))
   Undecaprenyl phosphate-4-amino-4-deoxy-L-arabinose + Heptosyl-glucosyl-heptosyl-heptosyl-kdo2-lipidA (glucosediamine) -> Undecaprenyl phosphate + 4-Amino-4-deoxy-L-arabinose modified core oligosaccharide lipid A (G. metallireducens, variant 2)  (periplasm)
   Genes: WP_005659489.1

23. G. metallireducens core lipid A transport via ABC system (periplasm to extracellular)
   ATP [cytosol] + H2O [cytosol] + 4-Amino-4-deoxy-L-arabinose modified core oligosaccharide lipid A (G. metallireducens, variant 2) [periplasm] -> ADP [cytosol] + H+ [cytosol] + Phosphate [cytosol] + 4-Amino-4-deoxy-L-arabinose modified core oligosaccharide lipid A (G. metallireducens, variant 2) [extracellular space]

24. Undecaprenyl phosphate transport (cytoplasm to periplasm)
   Undecaprenyl phosphate [periplasm] -> Undecaprenyl phosphate [cytosol]

25. Undecaprenyl phosphate-L-Ara4FN transferase
   Undecaprenyl phosphate + Uridine 5''-diphospho-{beta}-4-deoxy-4-formamido-L-arabinose -> Undecaprenyl phosphate-4-amino-4-formyl-L-arabinose + UDP  (cytosol)
   Genes: WP_005659492.1

26. Undecaprenyl phosphate-L-Ara4FN formylase
   H2O + Undecaprenyl phosphate-4-amino-4-formyl-L-arabinose -> Formate + Undecaprenyl phosphate-4-amino-4-deoxy-L-arabinose  (cytosol)
   Genes: WP_005659497.1

27. Transport (cytoplasm to periplasm)
   Undecaprenyl phosphate-4-amino-4-deoxy-L-arabinose [cytosol] -> Undecaprenyl phosphate-4-amino-4-deoxy-L-arabinose [periplasm]

28. 4-amino-4-deoxy-L-arabinotransferase (LPS lipid A modification, periplasmic face of membrane))
   Undecaprenyl phosphate-4-amino-4-deoxy-L-arabinose + Heptosyl-glucosyl-heptosyl-heptosyl-kdo2-lipidA -> Undecaprenyl phosphate + 4-Amino-4-deoxy-L-arabinose modified core oligosaccharide lipid A (G. metallireducens, variant 1)  (periplasm)
   Genes: WP_005659489.1

29. G. metallireducens core lipid A transport via ABC system (periplasm to extracellular)
   ATP [cytosol] + H2O [cytosol] + 4-Amino-4-deoxy-L-arabinose modified core oligosaccharide lipid A (G. metallireducens, variant 1) [periplasm] -> ADP [cytosol] + H+ [cytosol] + Phosphate [cytosol] + 4-Amino-4-deoxy-L-arabinose modified core oligosaccharide lipid A (G. metallireducens, variant 1) [extracellular space]

30. UDP-N-2,N-3-di-(3-hydroxyacyl)glucosediamine pyrophosphatase
   H2O + UDP-2,3-bis(3-hydroxytetradecanoyl)glucosediamine -> 2 H+ + UMP + 2,3-Bis(3-hydroxytetradecanoyl)-beta-D-glucosediamine 1-phosphate  (cytosol)

31. UDP-3-O-acetylglucosamine deacetylase, EC 3.5.1.108
   H2O + UDP-3-O-(3-hydroxytetradecanoyl)-N-acetylglucosamine -> Acetate + UDP-3-O-(3-hydroxytetradecanoyl)-D-glucosamine  (cytosol)
   Genes: WP_083797479.1

32. UDP-3-O-(3-hydroxymyristoyl)glucosamine acyltransferase, EC 2.3.1.191
   (R)-3-Hydroxytetradecanoyl-[acyl-carrier protein] + UDP-3-O-(3-hydroxytetradecanoyl)-D-glucosamine -> Acyl carrier protein + H+ + UDP-2,3-bis(3-hydroxytetradecanoyl)glucosamine  (cytosol)
   Genes: WP_005658914.1

33. Lipid A disaccaride synthase, EC 2.4.1.182
   2,3-Bis(3-hydroxytetradecanoyl)-beta-D-glucosaminyl 1-phosphate + UDP-2,3-bis(3-hydroxytetradecanoyl)glucosamine -> H+ + Lipid A Disaccharide + UDP  (cytosol)
   Genes: WP_083797478.1

34. Tetraacyldisaccharide 4'kinase, EC 2.7.1.130
   ATP + Lipid A Disaccharide -> ADP + H+ + 2,3,2'3'-Tetrakis(beta-hydroxymyristoyl)-D-glucosaminyl-1,6-beta-D-glucosamine 1,4'-bisphosphate  (cytosol)
   Genes: WP_005658894.1

35. UDP-sugar hydrolase, EC 3.6.1.54
   H2O + UDP-2,3-bis(3-hydroxytetradecanoyl)glucosamine -> 2 H+ + 2,3-Bis(3-hydroxytetradecanoyl)-beta-D-glucosaminyl 1-phosphate + UMP  (cytosol)

36. Endotoxin Synthesis (myristoyl transferase), EC 2.3.1.243
   KDO(2)-lipid IV(A) with laurate + Myristoyl-ACP (n-C14:0ACP) -> Acyl carrier protein + KDO(2)-lipid (A)  (cytosol)

37. Heptosyltransferase I (LPS core synthesis), EC 2.4
   ADP-L-glycero-D-manno-heptose + KDO(2)-lipid (A) -> ADP + H+ + Heptosyl-kdo2-lipidA  (cytosol)

38. Heptosyltransferase II (LPS core synthesis), EC 2
   ADP-L-glycero-D-manno-heptose + Heptosyl-kdo2-lipidA -> ADP + H+ + Heptosyl-heptosyl-kdo2-lipidA  (cytosol)

39. Glucosyltransferase (LPS core synthesis) (glucosyl-(1->4Hep1)-heptosyl-(1->3)-heptosyl-(1->5)-kdo2-lipidA)
   Heptosyl-heptosyl-kdo2-lipidA + UDPglucose -> H+ + UDP + Glucosyl-heptosyl-heptosyl-kdo2-lipidA  (cytosol)
   Genes: WP_005658858.1

40. Heptosyltransferase (LPS core synthesis) (heptosyl-(1->3Hep2)-glucosyl-(1->4Hep1)-heptosyl-(1->3)-heptosyl-(1->5)-kdo2-lipidA)
   ADP-L-glycero-D-manno-heptose + Glucosyl-heptosyl-heptosyl-kdo2-lipidA -> ADP + H+ + Heptosyl-glucosyl-heptosyl-heptosyl-kdo2-lipidA  (cytosol)

41. Geobacter metallireucens modelified lipid A transport via ABC system (periplasm)
   ATP [cytosol] + H2O [cytosol] + Heptosyl-glucosyl-heptosyl-heptosyl-kdo2-lipidA [cytosol] -> ADP [cytosol] + H+ [cytosol] + Phosphate [cytosol] + Heptosyl-glucosyl-heptosyl-heptosyl-kdo2-lipidA [periplasm]
   Genes: WP_005658897.1

42. Lipid A transport via ABC system (periplasm)
   ATP [cytosol] + H2O [cytosol] + KDO(2)-lipid (A) [cytosol] -> ADP [cytosol] + H+ [cytosol] + Phosphate [cytosol] + KDO(2)-lipid (A) [periplasm]
   Genes: WP_005658897.1 or WP_005659914.1 or WP_083797520.1

43. Phosphoethanolamine transferase (c-C16:1)
   KDO(2)-lipid (A) + Phosphatidylethanolamine (dihexadec-9enoyl, n-C16:1) -> 1,2-Diacyl-sn-glycerol (dihexadec-9-enoyl, n-C16:1) + Phosphoethanolamine KDO(2)-lipid (A)  (periplasm)

44. Phosphoethanolamine lipid A transport via vector (periplasm to extracellular)
   Phosphoethanolamine KDO(2)-lipid (A) [periplasm] -> Phosphoethanolamine KDO(2)-lipid (A) [extracellular space]

45. Phosphoethanolamine transferase (c-C16:1)
   KDO(2)-lipid (A) + Phosphatidylethanolamine (dioctadec-11-enoyl, n-C18:1) -> 1,2-Diacyl-sn-glycerol (dioctadec-11-enoyl, n-C18:1) + Phosphoethanolamine KDO(2)-lipid (A)  (periplasm)

46. Sedoheptulose 7-phosphate isomerase, EC 5.3.1.28
   Sedoheptulose 7-phosphate -> D-Glycero-D-manno-heptose 7-phosphate  (cytosol)

47. D-glycero-D-manno-heptose 7-phosphate kinase
   ATP + D-Glycero-D-manno-heptose 7-phosphate -> ADP + D-Glycero-D-manno-heptose 1,7-bisphosphate + H+  (cytosol)
   Genes: WP_005660574.1

48. D-glycero-D-manno-heptose 1,7-bisphosphate phosphatase
   D-Glycero-D-manno-heptose 1,7-bisphosphate + H2O -> D-Glycero-D-manno-heptose 1-phosphate + Phosphate  (cytosol)

49. D-glycero-D-manno-hepose 1-phosphate adenyltransferase, EC 2.7.7.70
   ATP + D-Glycero-D-manno-heptose 1-phosphate + H+ -> ADP-D-glycero-D-manno-heptose + Diphosphate  (cytosol)
   Genes: WP_005660574.1

50. ADP-D-glycero-D-manno-heptose epimerase, EC 5.1.3.20
   ADP-D-glycero-D-manno-heptose -> ADP-L-glycero-D-manno-heptose  (cytosol)
   Genes: WP_083797504.1

51. UDP-N-acetylglucosamine 3-dehydrogenase, NAD-dependent
   NAD+ + UDP-N-acetyl-D-glucosamine <-> H+ + NADH + UDP-2-acetamido-2-deoxy-alpha-D-ribo-hexopyranos-3-ulose  (cytosol)
   Genes: WP_005662101.1

52. UDP-2-acetamido-2-deoxy-alpha-D-ribo-hexopyranos-3-ulose 3-aminotransferase
   L-Glutamate + UDP-2-acetamido-2-deoxy-alpha-D-ribo-hexopyranos-3-ulose <-> 2-Oxoglutarate + UDP-2-N-acetylglucose-2,3-diamine  (cytosol)
   Genes: WP_005659417.1

53. UDP-4''-ketopentose:UDP-4-amino-4-deoxy-L-arabinose aminotransferase, EC 2.6.1.87
   L-Glutamate + UDP-4-keto-pyranose <-> 2-Oxoglutarate + Uridine 5''-diphospho-{beta}-4-deoxy-4-amino-L-arabinose  (cytosol)
   Genes: WP_005659490.1

54. UDP-L-Ara4N formyltransferase, EC 2.1.2.13
   10-Formyltetrahydrofolate + Uridine 5''-diphospho-{beta}-4-deoxy-4-amino-L-arabinose -> H+ + 5,6,7,8-Tetrahydrofolate + Uridine 5''-diphospho-{beta}-4-deoxy-4-formamido-L-arabinose  (cytosol)
   Genes: WP_005659493.1 or WP_005659495.1

55. UDP-glucuronate C-4'' decarboxylase, EC 1.1.1.305
   NAD+ + UDP-D-glucuronate -> CO2 + NADH + UDP-4-keto-pyranose  (cytosol)
   Genes: WP_005659495.1